Organism: Brassica rapa FPsc
Source: Brapa_fpscCyc enzyme list, placed on PMN pathways by enzyme name (computationally predicted pathway/genome database)

Reactions in order:
1. 2 raffinose => stachyose + sucrose (EC 2.4.1)
   enzyme: alpha-galactosidase, encoded by Brara.I03872, Brara.B00283, Brara.B00282, Brara.B03233, Brara.C00347, Brara.C00348
2. 2 stachyose => verbascose + raffinose (EC 2.4.1)
   enzyme: alpha-galactosidase, encoded by Brara.I03872, Brara.B00283, Brara.B00282, Brara.B03233, Brara.C00347, Brara.C00348
3. 2 verbascose => ajugose + stachyose (EC 2.4.1)
   enzyme: alpha-galactosidase, encoded by Brara.I03872, Brara.B00283, Brara.B00282, Brara.B03233, Brara.C00347, Brara.C00348

Genes (6): Brara.I03872, Brara.B00283, Brara.B00282, Brara.B03233, Brara.C00347, Brara.C00348

Pathway name: ajugose biosynthesis II (galactinol-independent)

Identifier: PWY-5343
Synonyms: verbascose biosynthesis II (galactinol-independent); ajugose biosynthesis II (via galactan:galactan galactosyltransferase)
Pathway class: Oligosaccharide Biosynthesis
Evidence in the reference record: computational

Summary (from the reference record of this pathway):
General Information: verbascose and ajugose are two members of the so-called 'raffinose series' of sucrosyl oligosaccharides (also known as raffinose family oligosaccharides, RFOs). Sucrosyl oligosaccharides represent a large portion of primary oligosaccharides in plants (defined as oligosaccharides synthesized by the action of a glycosyl transferase that mediates the transfer of a glycopyranosyl residue to either the glucopyranosyl or fructofuranosyl moiety of sucrose. They are differentiated from secondary oligosaccharides which are generated by the hydrolysis of higher oligosaccharides, polysaccharides or heterosides. For review, see ). Members of the raffinose series occur at least in traces in each plant family; it is one of the most widespread sucrosyl oligosaccharide series in flowering plants and might even be ubiquitous (see for review). This series comprises raffinose, stachyose, verbascose,ajugose (see also ajugose biosynthesis I (galactinol-dependent)) as well as several other compounds with a higher degree of polymerization (DP; the highest is a nonasaccharide; none of these higher-DP oligosaccharides in the series have not yet been named). The sugars of this series consist of α1,6-linked chains of D-galactose attached to the 6-glucosyl position of sucrose. They are synthesized in leaves, roots and tubers. Raffinose and stachyose are the two most commonly found oligosaccharides of this series (see stachyose biosynthesis). However, higher RFOs with DP are also found in certain species such as the frost-hardy Ajuga reptans, in which both short-chain and long-chain RFOs are present and have been speculated to act as antifreeze or antisalt agents [PMID 12232288, 12228647, 12223871, 10758476]. The biosynthesis of higher-DP RFOs appears to occurs via two routes: one is dependent on galactinol, and requires enzymes similar to that of the stachyose biosynthesis pathway, the other does not appear to require galactinol (this pathway). This latter route has been discovered recently [PMID 12232288, 12060258]. Enzymes of the pathway: A single enzyme has been described that can catalyze all the polymerization steps of this pathway. This enzyme, galactan:galactan galactosyltransferase, catalyzes the chain elongation of RFOs by transferring a terminal α-galactosyl residue from one RFO molecule to another instead of using galactinol as galactosyl donor [PMID 12060258, 15034167].
